One subsystem of EMBL GEMs Ectothiorhodospira mobilis DSM 4180, a genome-scale metabolic model of Ectothiorhodospira mobilis DSM 4180: 11 reactions and 12 genes.
The model file names no subsystems; reactions are grouped by the subsystem or pathway that their identifiers have in BiGG, VMH, KEGG or MetaCyc, so a group may be only a fragment of its pathway.

- Allantoate + H2O <-> (-)-Ureidoglycolate + Urea in the cytosol. Allantoate amidinohydrolase  reversible (EC 3.5.3.4), encoded by WP_090484792.1.
- ATP + Alpha-D-Ribose 5-phosphate <-> AMP + H+ + 5-Phospho-alpha-D-ribose 1-diphosphate in the cytosol. Phosphoribosylpyrophosphate synthetase (EC 2.7.6.1), encoded by WP_090487481.1.
- ATP + 5-Phospho-alpha-D-ribose 1-diphosphate -> Diphosphate + 1-(5-Phosphoribosyl)-ATP in the cytosol. ATP phosphoribosyltransferase (EC 2.4.2.17), encoded by WP_090484913.1.
- H2O + 1-(5-Phosphoribosyl)-ATP -> H+ + Diphosphate + 1-(5-Phosphoribosyl)-AMP in the cytosol. Phosphoribosyl-ATP pyrophosphatase (EC 3.6.1.31), encoded by WP_090484732.1.
- H2O + 1-(5-Phosphoribosyl)-AMP -> 1-(5-Phosphoribosyl)-5-[(5-phosphoribosylamino)methylideneamino]imidazole-4-carboxamide in the cytosol. Phosphoribosyl-AMP cyclohydrolase (EC 3.5.4.19), encoded by WP_090484730.1.
- 1-(5-Phosphoribosyl)-5-[(5-phosphoribosylamino)methylideneamino]imidazole-4-carboxamide <-> 5-[(5-phospho-1-deoxyribulos-1-ylamino)methylideneamino]-1-(5-phosphoribosyl)imidazole-4-carboxamide in the cytosol. 1-(5-phosphoribosyl)-5-[(5-phosphoribosylamino)methylideneamino)imidazole-4-carboxamide isomerase (EC 5.3.1.16), encoded by WP_090484725.1.
- L-Glutamine + 5-[(5-phospho-1-deoxyribulos-1-ylamino)methylideneamino]-1-(5-phosphoribosyl)imidazole-4-carboxamide -> 5-Amino-1-(5-Phospho-D-ribosyl)imidazole-4-carboxamide + D-erythro-1-(Imidazol-4-yl)glycerol 3-phosphate + L-Glutamate + H+ in the cytosol. Imidazole-glycerol-3-phosphate synthase (EC 4.1.3.-), encoded by WP_090484723.1 and WP_090484728.1.
- D-erythro-1-(Imidazol-4-yl)glycerol 3-phosphate -> H2O + 3-(Imidazol-4-yl)-2-oxopropyl phosphate in the cytosol. Imidazoleglycerol-phosphate dehydratase (EC 4.2.1.19), encoded by WP_090484721.1.
- L-Glutamate + 3-(Imidazol-4-yl)-2-oxopropyl phosphate -> 2-Oxoglutarate + L-Histidinol phosphate in the cytosol. Histidinol-phosphate transaminase (EC 2.6.1.9), encoded by WP_090484916.1.
- H2O + L-Histidinol phosphate -> L-Histidinol + Phosphate in the cytosol. Histidinol-phosphatase (EC 3.1.3.15), encoded by WP_090484689.1.
- H2O + L-Histidinol + 2 NAD+ -> 3 H+ + L-Histidine + 2 NADH in the cytosol. Histidinol dehydrogenase (EC 1.1.1.23), encoded by WP_090484915.1.

Subsystem: Histidine metabolism